Chorismate biosynthesis in Hylemonella gracilis ATCC 19624

Class: Metabolic intermediate biosynthesis. Proteins placed by automatic annotation (unreviewed entries).

Sub-pathway: chorismate from D-erythrose 4-phosphate and phosphoenolpyruvate
Step 1 of 7: 3-deoxy-7-phosphoheptulonate synthase (EC 2.5.1.54). Genes: HGR_12122 (F3KVD7)
  D-erythrose 4-phosphate + phosphoenolpyruvate + H2O = 7-phospho-2-dehydro-3-deoxy-D-arabino-heptonate + phosphate [RHEA:14717]
Step 2 of 7: 3-dehydroquinate synthase (EC 4.2.3.4). Genes: aroB (HGR_06371, F3KS45)
  7-phospho-2-dehydro-3-deoxy-D-arabino-heptonate = 3-dehydroquinate + phosphate [RHEA:21968]
Step 3 of 7: 3-dehydroquinate dehydratase (EC 4.2.1.10). Genes: aroQ (HGR_01252, F3KP93), aroQ (HGR_15424, F3KX95)
  3-dehydroquinate = 3-dehydroshikimate + H2O [RHEA:21096]
Step 4 of 7: shikimate dehydrogenase (NADP(+)) (EC 1.1.1.25). Genes: aroE (HGR_12507, F3KVL4)
  shikimate + NADP(+) = 3-dehydroshikimate + NADPH + H(+) [RHEA:17737]
Step 5 of 7: shikimate kinase (EC 2.7.1.71). Genes: aroK (HGR_06366, F3KS44)
  shikimate + ATP = 3-phosphoshikimate + ADP + H(+) [RHEA:13121]
Step 6 of 7: 3-phosphoshikimate 1-carboxyvinyltransferase (EC 2.5.1.19). Genes: cmk (HGR_05741, F3KRN4)
  3-phosphoshikimate + phosphoenolpyruvate = 5-O-(1-carboxyvinyl)-3-phosphoshikimate + phosphate [RHEA:21256]
Step 7 of 7: chorismate synthase (EC 4.2.3.5). Genes: aroC (HGR_01197, F3KP82)
  5-O-(1-carboxyvinyl)-3-phosphoshikimate = chorismate + phosphate [RHEA:21020]
